Protein biosynthesis > translation initiation > Pre-Initiation Complex (PIC) module > eIF2 Met-tRNA binding factor activity > eIF2-GDP recycling complex (eIF2B) > component eIF2B-delta
Malus domestica, MapMan bin assignment (PLAZA 5.0)

Identifier: 17.4.1.2.3.4
Parent bin: Protein biosynthesis > translation initiation > Pre-Initiation Complex (PIC) module > eIF2 Met-tRNA binding factor activity > eIF2-GDP recycling complex (eIF2B)

Genes assigned to this bin (4):
- MD17G1073400
- MD14G1221000
- MD09G1083100
- MD06G1210100
